MapMan bin: Lipid metabolism > fatty acid biosynthesis > plastidial fatty acid synthase (ptFAS) system > hydroxyacyl-ACP dehydratase (ptHD)
Species: Selaginella moellendorffii
Database: MapMan bin assignment (PLAZA 5.0)
Identifier: 5.1.4.3
Parent bin: Lipid metabolism > fatty acid biosynthesis > plastidial fatty acid synthase (ptFAS) system

Genes assigned to this bin (1):
- SMO340G0249
